# RNA processing > RNA surveillance > exosome complex > EXO9 core complex > component RRP46

Organism: Micromonas commoda
Source: MapMan bin assignment (PLAZA 5.0)

Genes assigned to this bin (1):
- MCO03G324

Identifier: 16.4.1.1.6
Parent bin: RNA processing > RNA surveillance > exosome complex > EXO9 core complex
